Protein homeostasis > ubiquitin-proteasome system > ubiquitin-fold protein conjugation > HUB conjugation
Triticum turgidum, MapMan bin assignment (PLAZA 5.0)

Identifier: 19.2.2.4
Parent bin: Protein homeostasis > ubiquitin-proteasome system > ubiquitin-fold protein conjugation
Child terms with annotated genes: Protein homeostasis > ubiquitin-proteasome system > ubiquitin-fold protein conjugation > HUB conjugation > ubiquitin-fold protein (HUB) (2)

Protein homeostasis > ubiquitin-proteasome system > ubiquitin-fold protein conjugation > HUB conjugation > ubiquitin-fold protein (HUB) (2):
TRITD5Av1G101440, TRITD5Bv1G082920
